# Sme2.5_00086.1_g00004.1 targets

Organism: Solanum melongena
Source: PlantRegMap
Method: promoter scan with the factor's binding motif, no further support

Genes with the motif in their promoter (929):
Sme2.5_09098.1_g00001.1 Sme2.5_00019.1_g00004.1 Sme2.5_05882.1_g00001.1 Sme2.5_18033.1_g00003.1 Sme2.5_07099.1_g00004.1 Sme2.5_01289.1_g00006.1 Sme2.5_08793.1_g00001.1 Sme2.5_03376.1_g00002.1 Sme2.5_01950.1_g00008.1 Sme2.5_01195.1_g00004.1 Sme2.5_00379.1_g00001.1 Sme2.5_00146.1_g00005.1 Sme2.5_06900.1_g00001.1 Sme2.5_00003.1_g00051.1 Sme2.5_04736.1_g00005.1 Sme2.5_23511.1_g00001.1 Sme2.5_12157.1_g00001.1 Sme2.5_01467.1_g00005.1 Sme2.5_26168.1_g00001.1 Sme2.5_14919.1_g00002.1 Sme2.5_00328.1_g00003.1 Sme2.5_04707.1_g00006.1 Sme2.5_04285.1_g00005.1 Sme2.5_15786.1_g00001.1 Sme2.5_01170.1_g00003.1
Sme2.5_05313.1_g00004.1 Sme2.5_12650.1_g00001.1 Sme2.5_16566.1_g00001.1 Sme2.5_00581.1_g00004.1 Sme2.5_02229.1_g00005.1 Sme2.5_00846.1_g00008.1 Sme2.5_03807.1_g00005.1 Sme2.5_02304.1_g00002.1 Sme2.5_01286.1_g00005.1 Sme2.5_00215.1_g00004.1 Sme2.5_12157.1_g00002.1 Sme2.5_03561.1_g00001.1 Sme2.5_13790.1_g00003.1 Sme2.5_04336.1_g00003.1 Sme2.5_00468.1_g00026.1 Sme2.5_11826.1_g00001.1 Sme2.5_04771.1_g00010.1 Sme2.5_00259.1_g00009.1 Sme2.5_01109.1_g00008.1 Sme2.5_09979.1_g00005.1 Sme2.5_02534.1_g00003.1 Sme2.5_00315.1_g00018.1 Sme2.5_03711.1_g00001.1 Sme2.5_03635.1_g00006.1 Sme2.5_02418.1_g00016.1
Sme2.5_18979.1_g00001.1 Sme2.5_24397.1_g00001.1 Sme2.5_01122.1_g00002.1 Sme2.5_00179.1_g00009.1 Sme2.5_15278.1_g00001.1 Sme2.5_00674.1_g00008.1 Sme2.5_04909.1_g00003.1 Sme2.5_04426.1_g00002.1 Sme2.5_10174.1_g00004.1 Sme2.5_05009.1_g00004.1 Sme2.5_03679.1_g00006.1 Sme2.5_04018.1_g00005.1 Sme2.5_11732.1_g00001.1 Sme2.5_00058.1_g00015.1 Sme2.5_00724.1_g00005.1 Sme2.5_01694.1_g00003.1 Sme2.5_19275.1_g00001.1 Sme2.5_02752.1_g00010.1 Sme2.5_00176.1_g00016.1 Sme2.5_05553.1_g00008.1 Sme2.5_00580.1_g00003.1 Sme2.5_00120.1_g00003.1 Sme2.5_05634.1_g00005.1 Sme2.5_00929.1_g00001.1 Sme2.5_02140.1_g00001.1
Sme2.5_17272.1_g00002.1 Sme2.5_02994.1_g00011.1 Sme2.5_03919.1_g00001.1 Sme2.5_03611.1_g00001.1 Sme2.5_01137.1_g00006.1 Sme2.5_02397.1_g00006.1 Sme2.5_19540.1_g00001.1 Sme2.5_00552.1_g00010.1 Sme2.5_10023.1_g00001.1 Sme2.5_00089.1_g00002.1 Sme2.5_24872.1_g00001.1 Sme2.5_06346.1_g00003.1 Sme2.5_15833.1_g00001.1 Sme2.5_02377.1_g00004.1 Sme2.5_22314.1_g00001.1 Sme2.5_21000.1_g00001.1 Sme2.5_02779.1_g00003.1 Sme2.5_08918.1_g00003.1 Sme2.5_01673.1_g00006.1 Sme2.5_00625.1_g00002.1 Sme2.5_13549.1_g00002.1 Sme2.5_16399.1_g00001.1 Sme2.5_01041.1_g00010.1 Sme2.5_05915.1_g00001.1 Sme2.5_02030.1_g00002.1
Sme2.5_05938.1_g00002.1 Sme2.5_10437.1_g00001.1 Sme2.5_06489.1_g00002.1 Sme2.5_09273.1_g00004.1 Sme2.5_26347.1_g00001.1 Sme2.5_00260.1_g00008.1 Sme2.5_02759.1_g00005.1 Sme2.5_00158.1_g00001.1 Sme2.5_00332.1_g00009.1 Sme2.5_05256.1_g00002.1 Sme2.5_14517.1_g00001.1 Sme2.5_00386.1_g00007.1 Sme2.5_03530.1_g00005.1 Sme2.5_05421.1_g00005.1 Sme2.5_08642.1_g00004.1 Sme2.5_00899.1_g00006.1 Sme2.5_12914.1_g00002.1 Sme2.5_27678.1_g00001.1 Sme2.5_03089.1_g00005.1 Sme2.5_01570.1_g00016.1 Sme2.5_00729.1_g00017.1 Sme2.5_00049.1_g00018.1 Sme2.5_01646.1_g00001.1 Sme2.5_00565.1_g00003.1 Sme2.5_00433.1_g00013.1
Sme2.5_03170.1_g00004.1 Sme2.5_12866.1_g00001.1 Sme2.5_01430.1_g00008.1 Sme2.5_03357.1_g00003.1 Sme2.5_08872.1_g00002.1 Sme2.5_01199.1_g00004.1 Sme2.5_02603.1_g00002.1 Sme2.5_12650.1_g00002.1 Sme2.5_19664.1_g00002.1 Sme2.5_13741.1_g00001.1 Sme2.5_02969.1_g00005.1 Sme2.5_17429.1_g00001.1 Sme2.5_02033.1_g00008.1 Sme2.5_00022.1_g00023.1 Sme2.5_03209.1_g00001.1 Sme2.5_00765.1_g00003.1 Sme2.5_11610.1_g00001.1 Sme2.5_01346.1_g00003.1 Sme2.5_00545.1_g00004.1 Sme2.5_18549.1_g00001.1 Sme2.5_02433.1_g00005.1 Sme2.5_10512.1_g00002.1 Sme2.5_00419.1_g00010.1 Sme2.5_11708.1_g00004.1 Sme2.5_00024.1_g00010.1
Sme2.5_11488.1_g00001.1 Sme2.5_00007.1_g00024.1 Sme2.5_03147.1_g00001.1 Sme2.5_01433.1_g00010.1 Sme2.5_00083.1_g00002.1 Sme2.5_14327.1_g00001.1 Sme2.5_15808.1_g00001.1 Sme2.5_00900.1_g00010.1 Sme2.5_18878.1_g00002.1 Sme2.5_03967.1_g00003.1 Sme2.5_03491.1_g00001.1 Sme2.5_14440.1_g00001.1 Sme2.5_02540.1_g00001.1 Sme2.5_18713.1_g00004.1 Sme2.5_01634.1_g00001.1 Sme2.5_00468.1_g00008.1 Sme2.5_06844.1_g00002.1 Sme2.5_00737.1_g00004.1 Sme2.5_00646.1_g00012.1 Sme2.5_01853.1_g00006.1 Sme2.5_25319.1_g00001.1 Sme2.5_05095.1_g00002.1 Sme2.5_25003.1_g00001.1 Sme2.5_00258.1_g00010.1 Sme2.5_18597.1_g00001.1
Sme2.5_00557.1_g00005.1 Sme2.5_01862.1_g00007.1 Sme2.5_13288.1_g00001.1 Sme2.5_12908.1_g00001.1 Sme2.5_02012.1_g00008.1 Sme2.5_06645.1_g00002.1 Sme2.5_00935.1_g00006.1 Sme2.5_00990.1_g00007.1 Sme2.5_03866.1_g00004.1 Sme2.5_04031.1_g00003.1 Sme2.5_00431.1_g00005.1 Sme2.5_12280.1_g00002.1 Sme2.5_00996.1_g00006.1 Sme2.5_00868.1_g00001.1 Sme2.5_01364.1_g00001.1 Sme2.5_00104.1_g00001.1 Sme2.5_05337.1_g00003.1 Sme2.5_00622.1_g00032.1 Sme2.5_05339.1_g00004.1 Sme2.5_08267.1_g00002.1 Sme2.5_01439.1_g00006.1 Sme2.5_02300.1_g00009.1 Sme2.5_02480.1_g00004.1 Sme2.5_07780.1_g00001.1 Sme2.5_32012.1_g00001.1
Sme2.5_00632.1_g00005.1 Sme2.5_00137.1_g00004.1 Sme2.5_07909.1_g00002.1 Sme2.5_24868.1_g00001.1 Sme2.5_13610.1_g00002.1 Sme2.5_03962.1_g00005.1 Sme2.5_04002.1_g00003.1 Sme2.5_03690.1_g00002.1 Sme2.5_15820.1_g00001.1 Sme2.5_03954.1_g00003.1 Sme2.5_02912.1_g00001.1 Sme2.5_01586.1_g00005.1 Sme2.5_13856.1_g00003.1 Sme2.5_00256.1_g00004.1 Sme2.5_05221.1_g00001.1 Sme2.5_01077.1_g00018.1 Sme2.5_05099.1_g00004.1 Sme2.5_07373.1_g00002.1 Sme2.5_17740.1_g00001.1 Sme2.5_01801.1_g00005.1 Sme2.5_06077.1_g00006.1 Sme2.5_12330.1_g00002.1 Sme2.5_16333.1_g00001.1 Sme2.5_00736.1_g00013.1 Sme2.5_00059.1_g00016.1
Sme2.5_08205.1_g00002.1 Sme2.5_16546.1_g00001.1 Sme2.5_00006.1_g00037.1 Sme2.5_00014.1_g00006.1 Sme2.5_00081.1_g00017.1 Sme2.5_01855.1_g00006.1 Sme2.5_13252.1_g00003.1 Sme2.5_01319.1_g00005.1 Sme2.5_05150.1_g00004.1 Sme2.5_07522.1_g00003.1 Sme2.5_07274.1_g00002.1 Sme2.5_01573.1_g00008.1 Sme2.5_22404.1_g00001.1 Sme2.5_08196.1_g00001.1 Sme2.5_05376.1_g00010.1 Sme2.5_00020.1_g00004.1 Sme2.5_01600.1_g00003.1 Sme2.5_00821.1_g00002.1 Sme2.5_10368.1_g00001.1 Sme2.5_07585.1_g00004.1 Sme2.5_09774.1_g00002.1 Sme2.5_00721.1_g00002.1 Sme2.5_11421.1_g00002.1 Sme2.5_02417.1_g00006.1 Sme2.5_00107.1_g00008.1
Sme2.5_01418.1_g00005.1 Sme2.5_08851.1_g00001.1 Sme2.5_02765.1_g00003.1 Sme2.5_04685.1_g00003.1 Sme2.5_01643.1_g00006.1 Sme2.5_00013.1_g00013.1 Sme2.5_01837.1_g00008.1 Sme2.5_12646.1_g00002.1 Sme2.5_01607.1_g00020.1 Sme2.5_00029.1_g00016.1 Sme2.5_02818.1_g00008.1 Sme2.5_07233.1_g00005.1 Sme2.5_01613.1_g00005.1 Sme2.5_03099.1_g00002.1 Sme2.5_00653.1_g00010.1 Sme2.5_04638.1_g00009.1 Sme2.5_00282.1_g00009.1 Sme2.5_09452.1_g00002.1 Sme2.5_06680.1_g00001.1 Sme2.5_00124.1_g00017.1 Sme2.5_04144.1_g00006.1 Sme2.5_00260.1_g00009.1 Sme2.5_00605.1_g00013.1 Sme2.5_01521.1_g00011.1 Sme2.5_04052.1_g00006.1
Sme2.5_01620.1_g00002.1 Sme2.5_07643.1_g00003.1 Sme2.5_02726.1_g00005.1 Sme2.5_04536.1_g00004.1 Sme2.5_11715.1_g00001.1 Sme2.5_02892.1_g00001.1 Sme2.5_05558.1_g00002.1 Sme2.5_01987.1_g00007.1 Sme2.5_00351.1_g00006.1 Sme2.5_00401.1_g00019.1 Sme2.5_00654.1_g00016.1 Sme2.5_10323.1_g00001.1 Sme2.5_01503.1_g00005.1 Sme2.5_07039.1_g00004.1 Sme2.5_10013.1_g00002.1 Sme2.5_00606.1_g00008.1 Sme2.5_01894.1_g00011.1 Sme2.5_00334.1_g00004.1 Sme2.5_01668.1_g00013.1 Sme2.5_01009.1_g00008.1 Sme2.5_02956.1_g00003.1 Sme2.5_06636.1_g00004.1 Sme2.5_12584.1_g00001.1 Sme2.5_00391.1_g00006.1 Sme2.5_00557.1_g00003.1
Sme2.5_00557.1_g00007.1 Sme2.5_04017.1_g00007.1 Sme2.5_04612.1_g00001.1 Sme2.5_01919.1_g00001.1 Sme2.5_04700.1_g00002.1 Sme2.5_02494.1_g00006.1 Sme2.5_01582.1_g00005.1 Sme2.5_01618.1_g00018.1 Sme2.5_00017.1_g00017.1 Sme2.5_08507.1_g00001.1 Sme2.5_07628.1_g00001.1 Sme2.5_06873.1_g00005.1 Sme2.5_00003.1_g00018.1 Sme2.5_04772.1_g00006.1 Sme2.5_02518.1_g00002.1 Sme2.5_02100.1_g00003.1 Sme2.5_12314.1_g00001.1 Sme2.5_09459.1_g00005.1 Sme2.5_03458.1_g00003.1 Sme2.5_14063.1_g00002.1 Sme2.5_04391.1_g00005.1 Sme2.5_04781.1_g00011.1 Sme2.5_05750.1_g00001.1 Sme2.5_02480.1_g00012.1 Sme2.5_02418.1_g00014.1
Sme2.5_03245.1_g00002.1 Sme2.5_03439.1_g00002.1 Sme2.5_19664.1_g00001.1 Sme2.5_01205.1_g00008.1 Sme2.5_01022.1_g00010.1 Sme2.5_00430.1_g00012.1 Sme2.5_02389.1_g00007.1 Sme2.5_06537.1_g00003.1 Sme2.5_03359.1_g00004.1 Sme2.5_00345.1_g00023.1 Sme2.5_28102.1_g00001.1 Sme2.5_05197.1_g00001.1 Sme2.5_03126.1_g00004.1 Sme2.5_04721.1_g00005.1 Sme2.5_08367.1_g00002.1 Sme2.5_02724.1_g00004.1 Sme2.5_04453.1_g00002.1 Sme2.5_00218.1_g00005.1 Sme2.5_10445.1_g00001.1 Sme2.5_08490.1_g00001.1 Sme2.5_02728.1_g00001.1 Sme2.5_06194.1_g00002.1 Sme2.5_00922.1_g00002.1 Sme2.5_05530.1_g00003.1 Sme2.5_02445.1_g00003.1
Sme2.5_13602.1_g00002.1 Sme2.5_01548.1_g00020.1 Sme2.5_00090.1_g00008.1 Sme2.5_08218.1_g00005.1 Sme2.5_01398.1_g00014.1 Sme2.5_00791.1_g00010.1 Sme2.5_08036.1_g00003.1 Sme2.5_04281.1_g00003.1 Sme2.5_02536.1_g00007.1 Sme2.5_00823.1_g00007.1 Sme2.5_06480.1_g00004.1 Sme2.5_02938.1_g00005.1 Sme2.5_00453.1_g00012.1 Sme2.5_00555.1_g00006.1 Sme2.5_00694.1_g00011.1 Sme2.5_00306.1_g00010.1 Sme2.5_01060.1_g00002.1 Sme2.5_06132.1_g00001.1 Sme2.5_21386.1_g00001.1 Sme2.5_00222.1_g00011.1 Sme2.5_04891.1_g00001.1 Sme2.5_17262.1_g00002.1 Sme2.5_02519.1_g00003.1 Sme2.5_01222.1_g00008.1 Sme2.5_01894.1_g00012.1
Sme2.5_00831.1_g00015.1 Sme2.5_06558.1_g00001.1 Sme2.5_01570.1_g00007.1 Sme2.5_22482.1_g00001.1 Sme2.5_12685.1_g00001.1 Sme2.5_01925.1_g00003.1 Sme2.5_01099.1_g00013.1 Sme2.5_03962.1_g00004.1 Sme2.5_14335.1_g00001.1 Sme2.5_14042.1_g00002.1 Sme2.5_03092.1_g00008.1 Sme2.5_14876.1_g00001.1 Sme2.5_03141.1_g00012.1 Sme2.5_08379.1_g00004.1 Sme2.5_26382.1_g00001.1 Sme2.5_18878.1_g00001.1 Sme2.5_00271.1_g00012.1 Sme2.5_17549.1_g00001.1 Sme2.5_01535.1_g00006.1 Sme2.5_10414.1_g00001.1 Sme2.5_03774.1_g00004.1 Sme2.5_02247.1_g00008.1 Sme2.5_06619.1_g00002.1 Sme2.5_00387.1_g00007.1 Sme2.5_18314.1_g00001.1
Sme2.5_00446.1_g00007.1 Sme2.5_01494.1_g00006.1 Sme2.5_00027.1_g00015.1 Sme2.5_24311.1_g00001.1 Sme2.5_01530.1_g00010.1 Sme2.5_06488.1_g00005.1 Sme2.5_04393.1_g00002.1 Sme2.5_00400.1_g00011.1 Sme2.5_11708.1_g00003.1 Sme2.5_02962.1_g00001.1 Sme2.5_00197.1_g00006.1 Sme2.5_09195.1_g00002.1 Sme2.5_02847.1_g00004.1 Sme2.5_08323.1_g00002.1 Sme2.5_00803.1_g00020.1 Sme2.5_00544.1_g00009.1 Sme2.5_00681.1_g00001.1 Sme2.5_03084.1_g00005.1 Sme2.5_08051.1_g00003.1 Sme2.5_00405.1_g00008.1 Sme2.5_04634.1_g00001.1 Sme2.5_00296.1_g00002.1 Sme2.5_02340.1_g00005.1 Sme2.5_05835.1_g00002.1 Sme2.5_02017.1_g00009.1
Sme2.5_08590.1_g00003.1 Sme2.5_00127.1_g00018.1 Sme2.5_00831.1_g00009.1 Sme2.5_00345.1_g00020.1 Sme2.5_02269.1_g00005.1 Sme2.5_00747.1_g00004.1 Sme2.5_05127.1_g00005.1 Sme2.5_03852.1_g00007.1 Sme2.5_14534.1_g00002.1 Sme2.5_04757.1_g00002.1 Sme2.5_09773.1_g00003.1 Sme2.5_05975.1_g00003.1 Sme2.5_02924.1_g00010.1 Sme2.5_18122.1_g00001.1 Sme2.5_05470.1_g00005.1 Sme2.5_18713.1_g00003.1 Sme2.5_00292.1_g00009.1 Sme2.5_00835.1_g00007.1 Sme2.5_01022.1_g00002.1 Sme2.5_28213.1_g00001.1 Sme2.5_08109.1_g00004.1 Sme2.5_04770.1_g00004.1 Sme2.5_08092.1_g00002.1 Sme2.5_09756.1_g00002.1 Sme2.5_00483.1_g00026.1
Sme2.5_16875.1_g00001.1 Sme2.5_05583.1_g00002.1 Sme2.5_00296.1_g00004.1 Sme2.5_20856.1_g00001.1 Sme2.5_10730.1_g00002.1 Sme2.5_06177.1_g00002.1 Sme2.5_00638.1_g00006.1 Sme2.5_01728.1_g00007.1 Sme2.5_02033.1_g00007.1 Sme2.5_03781.1_g00003.1 Sme2.5_07014.1_g00002.1 Sme2.5_06449.1_g00003.1 Sme2.5_01143.1_g00008.1 Sme2.5_11369.1_g00002.1 Sme2.5_09459.1_g00006.1 Sme2.5_16150.1_g00001.1 Sme2.5_04082.1_g00006.1 Sme2.5_01892.1_g00001.1 Sme2.5_02533.1_g00004.1 Sme2.5_00667.1_g00002.1 Sme2.5_00157.1_g00001.1 Sme2.5_00730.1_g00010.1 Sme2.5_04577.1_g00008.1 Sme2.5_01892.1_g00003.1 Sme2.5_01903.1_g00002.1
Sme2.5_02542.1_g00004.1 Sme2.5_12771.1_g00002.1 Sme2.5_00851.1_g00001.1 Sme2.5_03279.1_g00001.1 Sme2.5_01146.1_g00002.1 Sme2.5_00266.1_g00007.1 Sme2.5_02763.1_g00006.1 Sme2.5_23246.1_g00002.1 Sme2.5_19025.1_g00001.1 Sme2.5_00865.1_g00004.1 Sme2.5_08021.1_g00003.1 Sme2.5_11258.1_g00003.1 Sme2.5_02618.1_g00004.1 Sme2.5_00182.1_g00016.1 Sme2.5_04418.1_g00003.1 Sme2.5_05669.1_g00001.1 Sme2.5_08253.1_g00003.1 Sme2.5_00499.1_g00022.1 Sme2.5_00111.1_g00003.1 Sme2.5_04397.1_g00006.1 Sme2.5_06688.1_g00005.1 Sme2.5_01763.1_g00011.1 Sme2.5_00251.1_g00008.1 Sme2.5_01348.1_g00007.1 Sme2.5_14565.1_g00003.1
Sme2.5_00765.1_g00005.1 Sme2.5_01228.1_g00010.1 Sme2.5_01420.1_g00002.1 Sme2.5_06996.1_g00001.1 Sme2.5_02450.1_g00003.1 Sme2.5_09730.1_g00002.1 Sme2.5_00236.1_g00007.1 Sme2.5_07237.1_g00001.1 Sme2.5_04771.1_g00011.1 Sme2.5_15334.1_g00004.1 Sme2.5_21481.1_g00002.1 Sme2.5_00825.1_g00002.1 Sme2.5_02368.1_g00005.1 Sme2.5_20351.1_g00001.1 Sme2.5_20397.1_g00001.1 Sme2.5_16696.1_g00001.1 Sme2.5_06252.1_g00001.1 Sme2.5_01651.1_g00007.1 Sme2.5_00236.1_g00003.1 Sme2.5_03439.1_g00001.1 Sme2.5_08821.1_g00005.1 Sme2.5_00742.1_g00002.1 Sme2.5_04530.1_g00003.1 Sme2.5_15882.1_g00001.1 Sme2.5_02435.1_g00007.1
Sme2.5_06754.1_g00003.1 Sme2.5_03920.1_g00002.1 Sme2.5_03559.1_g00003.1 Sme2.5_08882.1_g00002.1 Sme2.5_06929.1_g00001.1 Sme2.5_00027.1_g00014.1 Sme2.5_08243.1_g00003.1 Sme2.5_08514.1_g00001.1 Sme2.5_02818.1_g00013.1 Sme2.5_00089.1_g00011.1 Sme2.5_08144.1_g00003.1 Sme2.5_06591.1_g00002.1 Sme2.5_02393.1_g00007.1 Sme2.5_08789.1_g00003.1 Sme2.5_01313.1_g00003.1 Sme2.5_13946.1_g00002.1 Sme2.5_02397.1_g00008.1 Sme2.5_02855.1_g00001.1 Sme2.5_01512.1_g00007.1 Sme2.5_03755.1_g00009.1 Sme2.5_00251.1_g00007.1 Sme2.5_01637.1_g00006.1 Sme2.5_06606.1_g00001.1 Sme2.5_04418.1_g00007.1 Sme2.5_00955.1_g00015.1
Sme2.5_01855.1_g00007.1 Sme2.5_28588.1_g00001.1 Sme2.5_09872.1_g00001.1 Sme2.5_04689.1_g00002.1 Sme2.5_04221.1_g00006.1 Sme2.5_03882.1_g00003.1 Sme2.5_05670.1_g00002.1 Sme2.5_06309.1_g00002.1 Sme2.5_00540.1_g00004.1 Sme2.5_02608.1_g00005.1 Sme2.5_06147.1_g00001.1 Sme2.5_00725.1_g00009.1 Sme2.5_00281.1_g00004.1 Sme2.5_04374.1_g00004.1 Sme2.5_02513.1_g00004.1 Sme2.5_02267.1_g00002.1 Sme2.5_01216.1_g00007.1 Sme2.5_00032.1_g00007.1 Sme2.5_00234.1_g00006.1 Sme2.5_02309.1_g00012.1 Sme2.5_04943.1_g00001.1 Sme2.5_00750.1_g00007.1 Sme2.5_30111.1_g00001.1 Sme2.5_00255.1_g00015.1 Sme2.5_09202.1_g00002.1
Sme2.5_00006.1_g00047.1 Sme2.5_11718.1_g00002.1 Sme2.5_02440.1_g00004.1 Sme2.5_01850.1_g00005.1 Sme2.5_03462.1_g00002.1 Sme2.5_13459.1_g00002.1 Sme2.5_00745.1_g00007.1 Sme2.5_06174.1_g00003.1 Sme2.5_01581.1_g00007.1 Sme2.5_00539.1_g00002.1 Sme2.5_08052.1_g00002.1 Sme2.5_00155.1_g00004.1 Sme2.5_06834.1_g00003.1 Sme2.5_08754.1_g00001.1 Sme2.5_03603.1_g00003.1 Sme2.5_10566.1_g00003.1 Sme2.5_07882.1_g00001.1 Sme2.5_01402.1_g00007.1 Sme2.5_26276.1_g00001.1 Sme2.5_01710.1_g00001.1 Sme2.5_00100.1_g00015.1 Sme2.5_00325.1_g00016.1 Sme2.5_03265.1_g00001.1 Sme2.5_03137.1_g00008.1 Sme2.5_01514.1_g00004.1
Sme2.5_00535.1_g00015.1 Sme2.5_05567.1_g00003.1 Sme2.5_09713.1_g00001.1 Sme2.5_00707.1_g00002.1 Sme2.5_00695.1_g00004.1 Sme2.5_01494.1_g00005.1 Sme2.5_04728.1_g00005.1 Sme2.5_23553.1_g00001.1 Sme2.5_00026.1_g00004.1 Sme2.5_04454.1_g00003.1 Sme2.5_13805.1_g00002.1 Sme2.5_06690.1_g00003.1 Sme2.5_00496.1_g00011.1 Sme2.5_08379.1_g00002.1 Sme2.5_02284.1_g00007.1 Sme2.5_05433.1_g00004.1 Sme2.5_00753.1_g00012.1 Sme2.5_09907.1_g00002.1 Sme2.5_01139.1_g00001.1 Sme2.5_05573.1_g00004.1 Sme2.5_00349.1_g00005.1 Sme2.5_11335.1_g00001.1 Sme2.5_03037.1_g00006.1 Sme2.5_32029.1_g00001.1 Sme2.5_09908.1_g00001.1
Sme2.5_00681.1_g00016.1 Sme2.5_02749.1_g00005.1 Sme2.5_07596.1_g00004.1 Sme2.5_06900.1_g00002.1 Sme2.5_06664.1_g00002.1 Sme2.5_01343.1_g00006.1 Sme2.5_05180.1_g00004.1 Sme2.5_13005.1_g00001.1 Sme2.5_05493.1_g00005.1 Sme2.5_20647.1_g00001.1 Sme2.5_07039.1_g00003.1 Sme2.5_06392.1_g00007.1 Sme2.5_04728.1_g00004.1 Sme2.5_06591.1_g00001.1 Sme2.5_03792.1_g00006.1 Sme2.5_00146.1_g00010.1 Sme2.5_04370.1_g00008.1 Sme2.5_11512.1_g00002.1 Sme2.5_00396.1_g00013.1 Sme2.5_02501.1_g00002.1 Sme2.5_00667.1_g00008.1 Sme2.5_05675.1_g00002.1 Sme2.5_00033.1_g00020.1 Sme2.5_03726.1_g00001.1 Sme2.5_08920.1_g00003.1
Sme2.5_03391.1_g00001.1 Sme2.5_00437.1_g00005.1 Sme2.5_00433.1_g00014.1 Sme2.5_00443.1_g00012.1 Sme2.5_00157.1_g00002.1 Sme2.5_01521.1_g00010.1 Sme2.5_17743.1_g00002.1 Sme2.5_00644.1_g00005.1 Sme2.5_06860.1_g00003.1 Sme2.5_02633.1_g00002.1 Sme2.5_08839.1_g00002.1 Sme2.5_06239.1_g00001.1 Sme2.5_15217.1_g00001.1 Sme2.5_01009.1_g00002.1 Sme2.5_04124.1_g00003.1 Sme2.5_13666.1_g00001.1 Sme2.5_04272.1_g00004.1 Sme2.5_02837.1_g00011.1 Sme2.5_03722.1_g00011.1 Sme2.5_11663.1_g00001.1 Sme2.5_05854.1_g00003.1 Sme2.5_04612.1_g00005.1 Sme2.5_01091.1_g00013.1 Sme2.5_12727.1_g00002.1 Sme2.5_09709.1_g00003.1
Sme2.5_00003.1_g00053.1 Sme2.5_02309.1_g00015.1 Sme2.5_04099.1_g00003.1 Sme2.5_01984.1_g00018.1 Sme2.5_14075.1_g00002.1 Sme2.5_00014.1_g00028.1 Sme2.5_12493.1_g00002.1 Sme2.5_00933.1_g00006.1 Sme2.5_02010.1_g00005.1 Sme2.5_01645.1_g00008.1 Sme2.5_01674.1_g00003.1 Sme2.5_12345.1_g00001.1 Sme2.5_02898.1_g00002.1 Sme2.5_00226.1_g00014.1 Sme2.5_02774.1_g00001.1 Sme2.5_02518.1_g00009.1 Sme2.5_00061.1_g00017.1 Sme2.5_00125.1_g00003.1 Sme2.5_00249.1_g00011.1 Sme2.5_01438.1_g00004.1 Sme2.5_13468.1_g00001.1 Sme2.5_11373.1_g00002.1 Sme2.5_03722.1_g00010.1 Sme2.5_00956.1_g00005.1 Sme2.5_10386.1_g00004.1
Sme2.5_01745.1_g00010.1 Sme2.5_04830.1_g00005.1 Sme2.5_04536.1_g00006.1 Sme2.5_00547.1_g00003.1 Sme2.5_01274.1_g00005.1 Sme2.5_01442.1_g00001.1 Sme2.5_04072.1_g00007.1 Sme2.5_19173.1_g00002.1 Sme2.5_01227.1_g00004.1 Sme2.5_04356.1_g00008.1 Sme2.5_00079.1_g00019.1 Sme2.5_00293.1_g00006.1 Sme2.5_14674.1_g00001.1 Sme2.5_03249.1_g00006.1 Sme2.5_14025.1_g00001.1 Sme2.5_02267.1_g00001.1 Sme2.5_04577.1_g00007.1 Sme2.5_07617.1_g00003.1 Sme2.5_00441.1_g00004.1 Sme2.5_08219.1_g00003.1 Sme2.5_03068.1_g00004.1 Sme2.5_11150.1_g00004.1 Sme2.5_02929.1_g00006.1 Sme2.5_06530.1_g00004.1 Sme2.5_02534.1_g00004.1
Sme2.5_01950.1_g00009.1 Sme2.5_04043.1_g00001.1 Sme2.5_12586.1_g00001.1 Sme2.5_04073.1_g00003.1 Sme2.5_01405.1_g00002.1 Sme2.5_00965.1_g00002.1 Sme2.5_02692.1_g00008.1 Sme2.5_03880.1_g00003.1 Sme2.5_12228.1_g00001.1 Sme2.5_01853.1_g00005.1 Sme2.5_09484.1_g00005.1 Sme2.5_00900.1_g00005.1 Sme2.5_00798.1_g00003.1 Sme2.5_02549.1_g00008.1 Sme2.5_01507.1_g00002.1 Sme2.5_16848.1_g00002.1 Sme2.5_12937.1_g00001.1 Sme2.5_07018.1_g00005.1 Sme2.5_16566.1_g00002.1 Sme2.5_01402.1_g00006.1 Sme2.5_00056.1_g00015.1 Sme2.5_02547.1_g00001.1 Sme2.5_03872.1_g00005.1 Sme2.5_00909.1_g00002.1 Sme2.5_28863.1_g00001.1
Sme2.5_11197.1_g00001.1 Sme2.5_10430.1_g00001.1 Sme2.5_12990.1_g00001.1 Sme2.5_11421.1_g00001.1 Sme2.5_00313.1_g00005.1 Sme2.5_05563.1_g00007.1 Sme2.5_01361.1_g00004.1 Sme2.5_12142.1_g00001.1 Sme2.5_13400.1_g00001.1 Sme2.5_06789.1_g00003.1 Sme2.5_04786.1_g00002.1 Sme2.5_02315.1_g00005.1 Sme2.5_14807.1_g00003.1 Sme2.5_01371.1_g00003.1 Sme2.5_00488.1_g00026.1 Sme2.5_09812.1_g00003.1 Sme2.5_05239.1_g00001.1 Sme2.5_00068.1_g00016.1 Sme2.5_02476.1_g00003.1 Sme2.5_03187.1_g00004.1 Sme2.5_04921.1_g00001.1 Sme2.5_26198.1_g00001.1 Sme2.5_16335.1_g00002.1 Sme2.5_00112.1_g00034.1 Sme2.5_12114.1_g00006.1
Sme2.5_03143.1_g00004.1 Sme2.5_05092.1_g00005.1 Sme2.5_12273.1_g00001.1 Sme2.5_03016.1_g00007.1 Sme2.5_14674.1_g00002.1 Sme2.5_02397.1_g00007.1 Sme2.5_09497.1_g00003.1 Sme2.5_02837.1_g00010.1 Sme2.5_00168.1_g00017.1 Sme2.5_00842.1_g00015.1 Sme2.5_03412.1_g00007.1 Sme2.5_03525.1_g00002.1 Sme2.5_00414.1_g00006.1 Sme2.5_03237.1_g00004.1 Sme2.5_02774.1_g00006.1 Sme2.5_03889.1_g00006.1 Sme2.5_06914.1_g00006.1 Sme2.5_00132.1_g00004.1 Sme2.5_03601.1_g00002.1 Sme2.5_00089.1_g00012.1 Sme2.5_01783.1_g00008.1 Sme2.5_09149.1_g00007.1 Sme2.5_00006.1_g00027.1 Sme2.5_02055.1_g00008.1 Sme2.5_00444.1_g00012.1
Sme2.5_07834.1_g00001.1 Sme2.5_18774.1_g00002.1 Sme2.5_00083.1_g00014.1 Sme2.5_00028.1_g00004.1 Sme2.5_33858.1_g00001.1 Sme2.5_00054.1_g00009.1 Sme2.5_04309.1_g00002.1 Sme2.5_05303.1_g00006.1 Sme2.5_23923.1_g00001.1 Sme2.5_11373.1_g00001.1 Sme2.5_15076.1_g00003.1 Sme2.5_00254.1_g00007.1 Sme2.5_03926.1_g00005.1 Sme2.5_00321.1_g00020.1 Sme2.5_02467.1_g00007.1 Sme2.5_01898.1_g00010.1 Sme2.5_10379.1_g00002.1 Sme2.5_02472.1_g00010.1 Sme2.5_00237.1_g00013.1 Sme2.5_02584.1_g00002.1 Sme2.5_12297.1_g00001.1 Sme2.5_11971.1_g00001.1 Sme2.5_05339.1_g00003.1 Sme2.5_00934.1_g00012.1 Sme2.5_08394.1_g00002.1
Sme2.5_07551.1_g00002.1 Sme2.5_01172.1_g00011.1 Sme2.5_11642.1_g00003.1 Sme2.5_00044.1_g00032.1 Sme2.5_15286.1_g00001.1 Sme2.5_02518.1_g00003.1 Sme2.5_03377.1_g00003.1 Sme2.5_04730.1_g00005.1 Sme2.5_03358.1_g00006.1 Sme2.5_00724.1_g00004.1 Sme2.5_07803.1_g00003.1 Sme2.5_12699.1_g00003.1 Sme2.5_10352.1_g00005.1 Sme2.5_04698.1_g00003.1 Sme2.5_12519.1_g00003.1 Sme2.5_02290.1_g00002.1 Sme2.5_01712.1_g00007.1 Sme2.5_02818.1_g00009.1 Sme2.5_06463.1_g00003.1 Sme2.5_00875.1_g00016.1 Sme2.5_10952.1_g00002.1 Sme2.5_02251.1_g00005.1 Sme2.5_12668.1_g00001.1 Sme2.5_00563.1_g00020.1 Sme2.5_00528.1_g00027.1
Sme2.5_00742.1_g00003.1 Sme2.5_01745.1_g00006.1 Sme2.5_06290.1_g00004.1 Sme2.5_04031.1_g00002.1 Sme2.5_12397.1_g00001.1 Sme2.5_04075.1_g00003.1 Sme2.5_21261.1_g00002.1 Sme2.5_00814.1_g00005.1 Sme2.5_03753.1_g00007.1 Sme2.5_02377.1_g00010.1 Sme2.5_00776.1_g00004.1 Sme2.5_00204.1_g00016.1 Sme2.5_04423.1_g00002.1 Sme2.5_00579.1_g00002.1 Sme2.5_12121.1_g00001.1 Sme2.5_01915.1_g00001.1 Sme2.5_01208.1_g00002.1 Sme2.5_07926.1_g00001.1 Sme2.5_00748.1_g00010.1 Sme2.5_14050.1_g00002.1 Sme2.5_00434.1_g00002.1 Sme2.5_17229.1_g00002.1 Sme2.5_09358.1_g00003.1 Sme2.5_21654.1_g00001.1 Sme2.5_14205.1_g00001.1
Sme2.5_00496.1_g00010.1 Sme2.5_02295.1_g00007.1 Sme2.5_00875.1_g00015.1 Sme2.5_01343.1_g00003.1 Sme2.5_12192.1_g00002.1 Sme2.5_02962.1_g00007.1 Sme2.5_00640.1_g00001.1 Sme2.5_00201.1_g00003.1 Sme2.5_00276.1_g00004.1 Sme2.5_00416.1_g00004.1 Sme2.5_17097.1_g00001.1 Sme2.5_04163.1_g00002.1 Sme2.5_05130.1_g00003.1 Sme2.5_09212.1_g00004.1 Sme2.5_03188.1_g00010.1 Sme2.5_00177.1_g00002.1 Sme2.5_11138.1_g00001.1 Sme2.5_02087.1_g00004.1 Sme2.5_00411.1_g00001.1 Sme2.5_00139.1_g00010.1 Sme2.5_06839.1_g00008.1 Sme2.5_10044.1_g00002.1 Sme2.5_02868.1_g00002.1 Sme2.5_03981.1_g00002.1 Sme2.5_03870.1_g00005.1
Sme2.5_06248.1_g00001.1 Sme2.5_03232.1_g00006.1 Sme2.5_13595.1_g00001.1 Sme2.5_15184.1_g00003.1 Sme2.5_05161.1_g00007.1 Sme2.5_00086.1_g00015.1 Sme2.5_00510.1_g00012.1 Sme2.5_04791.1_g00006.1 Sme2.5_02316.1_g00003.1 Sme2.5_15564.1_g00002.1 Sme2.5_01666.1_g00001.1 Sme2.5_10191.1_g00002.1 Sme2.5_03909.1_g00002.1 Sme2.5_00228.1_g00014.1 Sme2.5_28695.1_g00001.1 Sme2.5_18360.1_g00001.1 Sme2.5_14646.1_g00001.1 Sme2.5_08821.1_g00006.1 Sme2.5_00271.1_g00011.1 Sme2.5_02723.1_g00003.1 Sme2.5_00282.1_g00014.1 Sme2.5_00057.1_g00003.1 Sme2.5_00577.1_g00010.1 Sme2.5_00133.1_g00005.1 Sme2.5_12510.1_g00001.1
Sme2.5_12711.1_g00004.1 Sme2.5_01335.1_g00003.1 Sme2.5_03425.1_g00006.1 Sme2.5_04272.1_g00005.1
